MapMan bin: Carbohydrate metabolism > nucleotide sugar biosynthesis > UDP-N-acetylglucosamine biosynthesis > de novo biosynthesis > UDP-N-acetylglucosamine pyrophosphorylase
Species: Punica granatum
Database: MapMan bin assignment (PLAZA 5.0)
Identifier: 3.13.9.1.4
Parent bin: Carbohydrate metabolism > nucleotide sugar biosynthesis > UDP-N-acetylglucosamine biosynthesis > de novo biosynthesis

Genes assigned to this bin (2):
- PGR004G1431
- PGR042G2298
